Polysomal ribosome complex
Organism: Homo sapiens
Complex Portal accession: CPX-26346

Components:
1. RPS13 (Small ribosomal subunit protein uS15, UniProt P62277)
2. RPL19 (Large ribosomal subunit protein eL19, UniProt P84098)
3. RPL7L1 (Ribosomal protein uL30-like, UniProt Q6DKI1)
4. LIN28B (Protein lin-28 homolog B, UniProt Q6ZN17)

Evidence: machine learning method evidence used in automatic assertion (ECO:0008004)
References: PMID 34819669